7,8-dihydroneopterin triphosphate biosynthesis in Fictibacillus enclensis

Class: Cofactor biosynthesis. Proteins placed by automatic annotation (unreviewed entries).

Sub-pathway: 7,8-dihydroneopterin triphosphate from GTP
Step 1 of 1: GTP cyclohydrolase I (EC 3.5.4.16). Genes: folE (AS030_08855, A0A0V8JES6)
  GTP + H2O = 7,8-dihydroneopterin 3'-triphosphate + formate + H(+) [RHEA:17473]
